Nitrate reduction (assimilation) in Donghicola eburneus

Class: Nitrogen metabolism. Proteins placed by automatic annotation (unreviewed entries).

Other members. Genes: nasD1 (KARMA_1759, A0A1M4MY97), nasD3 (KARMA_4078, A0A1M4N7B6)
